NF-kappa B signaling pathway - Muntiacus reevesi (Reeves' muntjac)
KEGG pathway mree04064
Organism: Muntiacus reevesi (Reeves' muntjac) (Eukaryotes > Animals > Mammals > Artiodactyla)
The steps and any description are KEGG's general ones. This genome's genes are matched to them by orthology.
Class: Environmental Information Processing > Signal transduction

[Interactions and regulation (reference wiring, genes placed by orthology)]
- ZAP70 activates LAT by phosphorylation.
- LAT activates PLCG1.
- PRKCQ activates CARD10/CARD11/CARD14 by phosphorylation.
- IL1B activates IL1R1.
- IL1R1 activates the complex of IRAK1/IRAK4 + MYD88 + TRAF6.
- The complex of IRAK1/IRAK4 + MYD88 + TRAF6 activates the complex of TAB1/TAB2/TAB3 + MAP3K7.
- SYK activates BTK by phosphorylation.
- The complex of BTK + BLNK activates PLCG2.
- PRKCB activates CARD10/CARD11/CARD14 by phosphorylation.
- TNF activates TNFRSF1A.
- TNFRSF1A activates the complex of TRAF2/TRAF5 + RIPK1 + TRADD.
- The complex of TRAF2/TRAF5 + RIPK1 + TRADD activates the complex of TAB1/TAB2/TAB3 + MAP3K7.
- EDA activates EDAR.
- EDAR binds EDARADD.
- EDARADD binds TRAF6.
- TRAF6 activates the complex of TAB1/TAB2/TAB3 + MAP3K7.
- EDA activates EDA2R.
- EDA2R binds the complex of TRAF3 + TRAF6.
- The complex of TRAF3 + TRAF6 activates the complex of TAB1/TAB2/TAB3 + MAP3K7.
- BIRC3/BIRC2 ubiquitinates RIPK1.
- CYLD inhibits TRAF6.
- MAP3K7 activates IKBKB by phosphorylation.
- IKBKB phosphorylates NFKBIA.
- NFKBIA dissociates from the complex of NFKB1 + RELA.
- The complex of NFKB1 + RELA induces expression of BIRC3/BIRC2, XIAP, 136157257 [BCL2L1]/136164036 [BCL2L1], BCL2, GADD45A/GADD45B/GADD45G, TRAF1/TRAF2, BCL2A1, NFKB2, CXCL8, IL1B, TNF, TNFAIP3, NFKBIA, PTGS2, 136149455 [CCL4], 136152685 [CXCL1_2_3] and VCAM1.
- NFKB1 induces expression of CFLAR.
- CD14 activates TLR4.
- TLR4 activates the complex of TIRAP + MYD88 and the complex of TICAM2 + TICAM1.
- The complex of TICAM2 + TICAM1 activates the complex of RIPK1 + TRAF6.
- The complex of RIPK1 + TRAF6 activates the complex of TAB1/TAB2/TAB3 + MAP3K7.
- The complex of TIRAP + MYD88 activates the complex of IRAK1/IRAK4 + TRAF6.
- The complex of IRAK1/IRAK4 + TRAF6 activates the complex of TAB1/TAB2/TAB3 + MAP3K7.
- TRIM25/136149537 [TRIM25] ubiquitinates RIGI.
- RIGI activates TRAF2/TRAF6.
- TRAF2/TRAF6 activates the complex of TAB1/TAB2/TAB3 + MAP3K7.
- PPP1R13L inhibits RELA.
- CD40LG activates CD40.
- CD40 binds TRAF6 and the complex of TRAF2 + TRAF3.
- The complex of TRAF2 + TRAF3 activates MAP3K14.
- MAP3K14 activates CHUK by phosphorylation.
- CHUK activates NFKB2 by phosphorylation.
- BIRC3/BIRC2 ubiquitinates TRAF3.
- CSNK2A1/CSNK2A2/CSNK2B phosphorylates NFKBIA.
- NFKBIA dissociates from the complex of NFKB1 + RELA.
- The complex of NFKB1 + RELA induces expression of 136157257 [BCL2L1]/136164036 [BCL2L1] and BCL2A1.
- NFKBIA dissociates from the complex of NFKB1 + RELA.
- The complex of NFKB1 + RELA induces expression of PLAU and 136157257 [BCL2L1]/136164036 [BCL2L1].
- TNFSF11 activates TNFRSF11A.
- TNFRSF11A binds the complex of TRAF6 + TRAF2.
- The complex of TRAF6 + TRAF2 activates MAP3K14 and the complex of TAB1/TAB2/TAB3 + MAP3K7.
- LTA activates LTBR.
- LTBR binds the complex of TRAF2 + TRAF5 and the complex of TRAF2 + TRAF3.
- The complex of TRAF2 + TRAF5 activates MAP3K14.
- MAP3K14 activates the complex of TAB1/TAB2/TAB3 + MAP3K7.
- The complex of TRAF2 + TRAF3 activates MAP3K14.
- TNFSF14 activates LTBR.
- TNFSF13B activates TNFRSF13C.
- TNFRSF13C binds the complex of TRAF2 + TRAF3.
- The complex of TRAF2 + TRAF3 activates MAP3K14 and BTK.
- BTK activates the complex of IKBKG + CHUK + IKBKB.
- EDA2R binds the complex of TRAF3 + TRAF6.
- The complex of TRAF3 + TRAF6 activates MAP3K14.
- NFKB2 induces expression of CCL19, CCL21, CXCL12, TNFSF13B and 136155719 [ICAM1]/136166450 [ICAM1].

[Genes]
- PLCG1 (136159600): phosphatidylinositol phospholipase C, gamma-1 [K01116; EC 3.1.4.11]
- PLAU (136158119): urokinase plasminogen activator [K01348; EC 3.4.21.73]
- BCL2 (136166516): apoptosis regulator Bcl-2 [K02161]
- BCL2A1 (136147191): hematopoietic Bcl-2-related protein A1 [K02162]
- NFKB1 (136148014): nuclear factor NF-kappa-B p105 subunit [K02580]
- RIPK1 (136151941): receptor-interacting serine/threonine-protein kinase 1 [K02861; EC 2.7.11.1]
- CSNK2A1 (136159484): casein kinase II subunit alpha [K03097; EC 2.7.11.1]
- CSNK2A2 (136161025): casein kinase II subunit alpha [K03097; EC 2.7.11.1]
- CSNK2B (136151693): casein kinase II subunit beta [K03115]
- TNF (136151437): tumor necrosis factor superfamily, member 2 [K03156]
- TNFRSF1A (136173123): tumor necrosis factor receptor superfamily member 1A [K03158]
- LTBR (136173102): lymphotoxin beta receptor TNFR superfamily member 3 [K03159]
- CD40 (136159657): tumor necrosis factor receptor superfamily member 5 [K03160]
- CD40LG (136154286): tumor necrosis factor ligand superfamily member 5 [K03161]
- TRADD (136161056): tumor necrosis factor receptor type 1-associated DEATH domain protein [K03171]
- TRAF1 (136176263): TNF receptor-associated factor 1 [K03172]
- TRAF2 (136163605): TNF receptor-associated factor 2 [K03173; EC 2.3.2.27]
- TRAF3 (136147082): TNF receptor-associated factor 3 [K03174]
- TRAF6 (136174235): TNF receptor-associated factor 6 [K03175; EC 2.3.2.27]
- IL1R1 (136164554): interleukin 1 receptor type I [K04386]
- CD14 (136156191): (RefSeq) monocyte differentiation antigen CD14 [K04391]
- GADD45A (136163795): growth arrest and DNA-damage-inducible protein [K04402]
- GADD45B (136166980): growth arrest and DNA-damage-inducible protein [K04402]
- GADD45G (136176806): growth arrest and DNA-damage-inducible protein [K04402]
- TAB1 (136174220): TAK1-binding protein 1 [K04403]
- TAB2 (136165167): TAK1-binding protein 2 [K04404]
- MAP3K7 (136150660): mitogen-activated protein kinase kinase kinase 7 [K04427; EC 2.7.11.25]
- MAP3K14 (136149661): mitogen-activated protein kinase kinase kinase 14 [K04466; EC 2.7.11.25]
- CHUK (136160045): inhibitor of nuclear factor kappa-B kinase subunit alpha [K04467; EC 2.7.11.10]
- NFKB2 (136160083): nuclear factor of kappa light polypeptide gene enhancer in B-cells 2 [K04469]
- IL1B (136162876): interleukin 1 beta [K04519]
- 136157257: bcl-2-like protein 1 [K04570]
- 136164036: bcl-2-like protein 1 [K04570]
- CFLAR (136165000): CASP8 and FADD-like apoptosis regulator [K04724]
- XIAP (136153339): E3 ubiquitin-protein ligase XIAP [K04725; EC 2.3.2.27]
- ATM (136174153): serine-protein kinase ATM [K04728; EC 2.7.11.1]
- MYD88 (136167733): myeloid differentiation primary response protein MyD88 [K04729]
- IRAK1 (136153383): interleukin-1 receptor-associated kinase 1 [K04730; EC 2.7.11.1]
- IRAK4 (136167200): interleukin-1 receptor-associated kinase 4 [K04733; EC 2.7.11.1]
- NFKBIA (136147363): NF-kappa-B inhibitor alpha [K04734]
- RELA (136169741): transcription factor p65 [K04735]
- TNFRSF11A (136167688): tumor necrosis factor receptor superfamily member 11A [K05147]
- TNFRSF13C (136160398): tumor necrosis factor receptor superfamily member 13C [K05151]
- EDAR (136162893): tumor necrosis factor receptor superfamily member EDAR [K05162]
- EDA2R (136153657): tumor necrosis factor receptor superfamily member 27 [K05163]
- 136157188: lipopolysaccharide-binding protein-like [K05399]
- LBP (136157994): (RefSeq) lipopolysaccharide-binding protein [K05399]
- LY96 (136144975): lymphocyte antigen 96 [K05400]
- TIRAP (136169553): toll-interleukin 1 receptor (TIR) domain-containing adaptor protein [K05403]
- TICAM2 (136171574): TRIF-related adaptor molecule [K05409]
- LTA (136151438): lymphotoxin alpha (TNF superfamily, member 1) [K05468]
- TNFSF11 (136144032): tumor necrosis factor ligand superfamily member 11 [K05473]
- TNFSF13B (136144318): tumor necrosis factor ligand superfamily member 13B [K05476]
- TNFSF14 (136166725): tumor necrosis factor ligand superfamily member 14 [K05477]
- EDA (136153681): ectodysplasin-A [K05480]
- 136152685: growth-regulated protein homolog beta-like [K05505]
- CCL19 (136176694): C-C motif chemokine 19 [K05512]
- TICAM1 (136155836): toll-like receptor adapter molecule 1 [K05842]
- LYN (136144693): tyrosine-protein kinase Lyn [K05854; EC 2.7.10.2]
- SYK (136176765): spleen tyrosine kinase [K05855; EC 2.7.10.2]
- LCK (136163146): lymphocyte cell-specific protein tyrosine kinase [K05856; EC 2.7.10.2]
- PLCG2 (136160877): phosphatidylinositol phospholipase C, gamma-2 [K05859; EC 3.1.4.11]
- 136155719: intercellular adhesion molecule 1 [K06490]
- 136166450: LOW QUALITY PROTEIN: intercellular adhesion molecule 1-like [K06490]
- VCAM1 (136148413): vascular cell adhesion molecule 1 [K06527]
- IKBKB (136176458): inhibitor of nuclear factor kappa-B kinase subunit beta [K07209; EC 2.7.11.10]
- IKBKG (136154009): inhibitor of nuclear factor kappa-B kinase subunit gamma [K07210]
- ZAP70 (136163031): tyrosine-protein kinase ZAP-70 [K07360; EC 2.7.10.2]
- LAT (136158528): linker for activation of T cells family member 1 [K07362]
- CARD11 (136158401): caspase recruitment domain-containing protein 11 [K07367]
- BCL10 (136149569): B-cell CLL/lymphoma 10 [K07368]
- MALT1 (136166499): mucosa-associated lymphoid tissue lymphoma translocation protein 1 [K07369; EC 3.4.22.-]
- BTK (136153317): Bruton agammaglobulinemia tyrosine kinase [K07370; EC 2.7.10.2]
- BLNK (136158256): B-cell linker protein [K07371]
- CYLD (136160971): ubiquitin carboxyl-terminal hydrolase CYLD [K08601; EC 3.4.19.12]
- TRAF5 (136168602): TNF receptor-associated factor 5 [K09849]
- CXCL8 (136152981): interleukin 8 [K10030]
- CXCL12 (136159936): C-X-C motif chemokine 12 [K10031]
- PIDD1 (136169874): leucine-rich repeats and death domain-containing protein [K10130]
- TLR4 (136176610): toll-like receptor 4 [K10160]
- UBE2I (136160397): ubiquitin-conjugating enzyme E2 I [K10577]
- 136149537: tripartite motif-containing protein 25 [K10652; EC 2.3.2.27]
- TRIM25 (136150245): tripartite motif-containing protein 25 [K10652; EC 2.3.2.27]
- TNFAIP3 (136165206): tumor necrosis factor, alpha-induced protein 3 [K11859; EC 3.4.19.12]
- PTGS2 (136168578): prostaglandin-endoperoxide synthase 2 [K11987; EC 1.14.99.1]
- RIGI (136148760): ATP-dependent RNA helicase DDX58 [K12646; EC 5.6.2.6]
- TAB3 (136153335): TAK1-binding protein 3 [K12793]
- 136149455: C-C motif chemokine 4 [K12964]
- BIRC3 (136174098): baculoviral IAP repeat-containing protein 2/3 [K16060]
- BIRC2 (136174355): baculoviral IAP repeat-containing protein 2/3 [K16060]
- CCL21 (136176707): C-C motif chemokine 21 [K16062]
- PIAS4 (136155858): E3 SUMO-protein ligase PIAS4 [K16065; EC 2.3.2.27]
- ERC1 (136173427): ELKS/RAB6-interacting/CAST family member 1 [K16072]
- PRKCQ (136159124): novel protein kinase C theta type [K18052; EC 2.7.11.13]
- PRKCB (136157384): classical protein kinase C beta type [K19662; EC 2.7.11.13]
- CARD10 (136170797): caspase recruitment domain-containing protein 10 [K20912]
- CARD14 (136149508): caspase recruitment domain-containing protein 14 [K20913]
- EDARADD (136157211): ectodysplasin-A receptor-associated adapter protein [K23324]
- PARP1 (136168288): poly [ADP-ribose] polymerase 1 [K24070; EC 2.4.2.30]
- PPP1R13L (136161454): RelA-associated inhibitor [K27356]
